Organism: Staphylococcus haemolyticus JCSC1435, genome GCF_000009865.1 (Bacilli); 8 of 12 orthologous groups of one pathway present.

- ArgD, Acetylornithine aminotransferase (COG0160; EC 2.6.1.11): SH_RS02115 (WP_011274784.1, 445 aa)
- ArgD, Acetylornithine aminotransferase (COG4992; EC 2.6.1.11;EC 2.6.1.17): SH_RS09690 (WP_011276260.1, 396 aa)
- ArgE, Acetylornithine deacetylase (COG0624; EC 3.5.1.16): SH_RS00585 (WP_011274461.1, 407 aa), SH_RS02700 (WP_011274911.1, 410 aa), SH_RS05730 (WP_011275472.1, 469 aa), SH_RS10965 (WP_011276525.1, 413 aa)
- CarA, Carbamoylphosphate synthase small subunit (COG0505; EC 6.3.5.5): SH_RS08345 (WP_011275997.1, 366 aa)
- CarB, Carbamoylphosphate synthase large subunit (COG0458; EC 6.3.5.5): SH_RS01780 (WP_011274709.1, 321 aa), SH_RS08340 (WP_011275996.1, 1057 aa)
- ArgF, Ornithine carbamoyltransferase (COG0078; EC 2.1.3.3): SH_RS01180 (WP_011274587.1, 332 aa)
- ArgG, Argininosuccinate synthase (COG0137; EC 6.3.4.5): SH_RS09670 (WP_011276256.1, 400 aa)
- ArgH, Argininosuccinate lyase (COG0165; EC 4.3.2.1): SH_RS09675 (WP_011276257.1, 460 aa)
Not found in this genome: ArgA (COG1246), ArgJ (COG1364), ArgB (COG0548), ArgC (COG0002)

Pathway or system: Arginine biosynthesis.
